Pathway: Pantothenate and CoA biosynthesis - Caminibacter mediatlanticus
KEGG pathway cmed00770
Organism: Caminibacter mediatlanticus (Prokaryotes > Bacteria > Campylobacterota > Caminibacter)
Genes are placed on KEGG's reference pathway by orthology. The organism may not use every step.
Class: Metabolism > Metabolism of cofactors and vitamins

## Pantothenate biosynthesis, valine/L-aspartate => pantothenate (module M00119, complete in this genome)
1) L-Valine <=> 3-Methyl-2-oxobutanoic acid. L-Valine + 2-Oxoglutarate <=> 3-Methyl-2-oxobutanoic acid + L-Glutamate (R01214, EC 2.6.1.42). Catalysed by branched-chain amino acid aminotransferase: FE773_02235.
2) 3-Methyl-2-oxobutanoic acid => 2-Dehydropantoate. 5,10-Methylenetetrahydrofolate + 3-Methyl-2-oxobutanoic acid + H2O <=> Tetrahydrofolate + 2-Dehydropantoate (R01226, EC 2.1.2.11). Catalysed by 3-methyl-2-oxobutanoate hydroxymethyltransferase: panB (FE773_04795).
3) 2-Dehydropantoate <=> (R)-Pantoate. (R)-Pantoate + NADP+ <=> 2-Dehydropantoate + NADPH + H+ (R02472, EC 1.1.1.169). Catalysed by 2-dehydropantoate 2-reductase: FE773_07415.
4) New starting compound: L-Aspartate => beta-Alanine. L-Aspartate <=> beta-Alanine + CO2 (R00489, EC 4.1.1.11). Catalysed by aspartate 1-decarboxylase: FE773_01610.
5) (R)-Pantoate + beta-Alanine => Pantothenate. ATP + (R)-Pantoate + beta-Alanine <=> AMP + Diphosphate + Pantothenate (R02473, EC 6.3.2.1). Catalysed by pantoate--beta-alanine ligase: FE773_08200.

## Coenzyme A biosynthesis, pantothenate => CoA (module M00120, complete in this genome)
1) Pantothenate => D-4'-Phosphopantothenate. ATP + Pantothenate <=> ADP + D-4'-Phosphopantothenate (R03018, EC 2.7.1.33). Catalysed by type III pantothenate kinase: FE773_03650.
2) D-4'-Phosphopantothenate => (R)-4'-Phosphopantothenoyl-L-cysteine. CTP + D-4'-Phosphopantothenate + L-Cysteine <=> CMP + Diphosphate + (R)-4'-Phosphopantothenoyl-L-cysteine (R04231, EC 6.3.2.5). Catalysed by phosphopantothenoylcysteine decarboxylase / phosphopantothenate---cysteine ligase: coaBC (FE773_07510).
3) (R)-4'-Phosphopantothenoyl-L-cysteine => Pantetheine 4'-phosphate. (R)-4'-Phosphopantothenoyl-L-cysteine <=> Pantetheine 4'-phosphate + CO2 (R03269, EC 4.1.1.36). Catalysed by phosphopantothenoylcysteine decarboxylase / phosphopantothenate---cysteine ligase: coaBC.
4) Pantetheine 4'-phosphate <=> Dephospho-CoA. ATP + Pantetheine 4'-phosphate <=> Diphosphate + Dephospho-CoA (R03035, EC 2.7.7.3). Catalysed by pantetheine-phosphate adenylyltransferase: coaD (FE773_06785).
5) Dephospho-CoA => CoA. ATP + Dephospho-CoA <=> ADP + CoA (R00130, EC 2.7.1.24). Catalysed by dephospho-CoA kinase: FE773_01105.

## Further reactions
- CoA + Apo-[acyl-carrier protein] => Acyl-carrier protein + Adenosine 3',5'-bisphosphate. CoA + Apo-[acyl-carrier protein] <=> Adenosine 3',5'-bisphosphate + Acyl-carrier protein (R01625, EC 2.7.8.7). Catalysed by holo-[acyl-carrier protein] synthase: FE773_05705.
- Pyruvate => (S)-2-Acetolactate. (S)-2-Acetolactate + CO2 <=> 2 Pyruvate (R00226, EC 2.2.1.6). Catalysed by acetolactate synthase I/II/III large subunit: FE773_06870; acetolactate synthase I/III small subunit: ilvN (FE773_06865).
- (S)-2-Acetolactate => (R)-2,3-Dihydroxy-3-methylbutanoate. (R)-2,3-Dihydroxy-3-methylbutanoate + NADP+ <=> (S)-2-Acetolactate + NADPH + H+ (R04439, EC 1.1.1.86). Catalysed by ketol-acid reductoisomerase: ilvC (FE773_07380).
- (R)-2,3-Dihydroxy-3-methylbutanoate => 3-Methyl-2-oxobutanoic acid. (R)-2,3-Dihydroxy-3-methylbutanoate <=> 3-Methyl-2-oxobutanoic acid + H2O (R04441, EC 4.2.1.9). Catalysed by dihydroxy-acid dehydratase: ilvD (FE773_00640).
- Pantetheine => Pantetheine 4'-phosphate. ATP + Pantetheine <=> ADP + Pantetheine 4'-phosphate (R02971, EC 2.7.1.33). Catalysed by type III pantothenate kinase: FE773_03650.
- N-((R)-Pantothenoyl)-L-cysteine => (R)-4'-Phosphopantothenoyl-L-cysteine. ATP + N-((R)-Pantothenoyl)-L-cysteine <=> ADP + (R)-4'-Phosphopantothenoyl-L-cysteine (R04391, EC 2.7.1.33). Catalysed by type III pantothenate kinase: FE773_03650.

## Modules complete in this genome
- Valine/isoleucine biosynthesis, pyruvate => valine / 2-oxobutanoate => isoleucine (M00019)
- Pantothenate biosynthesis, valine/L-aspartate => pantothenate (M00119)
- Coenzyme A biosynthesis, pantothenate => CoA (M00120)
